L-kynurenine degradation in Litoreibacter albidus

Class: Amino-acid degradation. Proteins placed by automatic annotation (unreviewed entries).

Sub-pathway: L-alanine and anthranilate from L-kynurenine
Step 1 of 1: kynureninase (EC 3.7.1.3). Genes: kynU (SAMN04488001_0588, A0A1H2RRJ6)
  3-hydroxy-L-kynurenine + H2O = 3-hydroxyanthranilate + L-alanine + H(+) [RHEA:25143]
  L-kynurenine + H2O = anthranilate + L-alanine + H(+) [RHEA:16813]
